Organism: Serilophus lunatus. Proteins placed by automatic annotation (unreviewed entries).

Member: small monomeric GTPase (EC 3.6.5.2). Genes: Rab40c (SERLUN_R07968, A0A7L1CWX1)
  GTP + H2O = GDP + phosphate + H(+) [RHEA:19669]
Member: non-specific serine/threonine protein kinase (EC 2.7.11.1). Genes: Dcaf1 (SERLUN_R13735, A0A7L1CJQ7)
  L-threonyl-[protein] + ATP = O-phospho-L-threonyl-[protein] + ADP + H(+) [RHEA:46608]
  L-seryl-[protein] + ATP = O-phospho-L-seryl-[protein] + ADP + H(+) [RHEA:17989]
Other members. Genes: Prpf19 (SERLUN_R06568, A0A7L1CHT1), March11 (SERLUN_R04094, A0A7L1CIS6), Cul5 (SERLUN_R06712, A0A7L1CJ36), Socs4 (SERLUN_R12050, A0A7L1CK56), Asb12 (SERLUN_R06389, A0A7L1CK68), Ubr2 (SERLUN_R11697, A0A7L1CKG7), Cish (SERLUN_R13734, A0A7L1CKL4), Rnf138 (SERLUN_R01200, A0A7L1CL43), Socs2 (SERLUN_R12952, A0A7L1CL45), Dtx3l_0 (SERLUN_R12007, A0A7L1CL66), Asb6 (SERLUN_R10455, A0A7L1CLW8), Rnf146 (SERLUN_R10176, A0A7L1CMG9), Rnf166 (SERLUN_R13910, A0A7L1CMI0), Klhl25 (SERLUN_R06912, A0A7L1CMR4), Tulp4 (SERLUN_R05118, A0A7L1CMU3), Klhl22 (SERLUN_R04603, A0A7L1CN61), Rnf43 (SERLUN_R05163, A0A7L1CNJ3), Asb14 (SERLUN_R01887, A0A7L1CP44), Anapc2 (SERLUN_R11839, A0A7L1CP87), Ddb1 (SERLUN_R06570, A0A7L1CPX4), Cul4a (SERLUN_R00817, A0A7L1CQ01), Trip12 (SERLUN_R00208, A0A7L1CQ46), Cul3 (SERLUN_R00210, A0A7L1CQA9), Socs1_0 (SERLUN_R10988, A0A7L1CQG7), Spsb3 (SERLUN_R07975, A0A7L1CQT2), Dtx2 (SERLUN_R02920, A0A7L1CQX9), Asb10 (SERLUN_R00558, A0A7L1CRU8), Anapc5 (SERLUN_R09296, A0A7L1CS28), Rnf114 (SERLUN_R07021, A0A7L1CS33), Fbxo31 (SERLUN_R12571, A0A7L1CSA4), Smurf2 (SERLUN_R10587, A0A7L1CT71), Cul4b (SERLUN_R00149, A0A7L1CTM5), Neurl2 (SERLUN_R01476, A0A7L1CUI5), Mkrn1_0 (SERLUN_R04745, A0A7L1CV31), Uhrf1 (SERLUN_R07641, A0A7L1CVB7), Siah1 (SERLUN_R03504, A0A7L1CVJ1), Asb16 (SERLUN_R15004, A0A7L1CWI8), Siah2 (SERLUN_R00634, A0A7L1CWI9), Uba6 (SERLUN_R02085, A0A7L1CX28), Socs3 (SERLUN_R01622, A0A7L1CXA7), Klhl15 (SERLUN_R02623, A0A7L1CXF0), Socs6 (SERLUN_R13328, A0A7L1CZ60), Rnf20 (SERLUN_R01162, A0A7L1CZ82), Asb1 (SERLUN_R02469, A0A7L1D0N9), Dtx4 (SERLUN_R03850, A0A7L1D102), Fbxo25 (SERLUN_R08157, A0A7L1D162), Nedd4l (SERLUN_R02139, A0A7L1D1F7), Rnf182_0 (SERLUN_R08898, A0A7L1D1N3), Fbxo43 (SERLUN_R07913, A0A7L1D1P9), Smurf1 (SERLUN_R01630, A0A7L1D1Q4), Klhl36 (SERLUN_R00295, A0A7L1D1Y0), Spsb4 (SERLUN_R11517, A0A7L1D1Y1), Tiparp (SERLUN_R14019, A0A7L1D331), Rnf182_1 (SERLUN_R07196, A0A7L1D3B1), Sh3rf3 (SERLUN_R14580, A0A7L1D435), Asb2 (SERLUN_R10677, A0A7L1D5F9), Fbxo32 (SERLUN_R14608, A0A7L1D5V9), Cul1 (SERLUN_R14705, A0A7L1D6A9), Cbll1 (SERLUN_R10746, A0A7L1D6U9), Mycbp2 (SERLUN_R04056, A0A7L1D712), Mylip (SERLUN_R02722, A0A7L1D733), Crbn (SERLUN_R13885, A0A7L1D7I4), Wsb2 (SERLUN_R06786, A0A7L1D872), Hectd1 (SERLUN_R00922, A0A7L1D897), Kctd21 (SERLUN_R08342, A0A7L1D9D5), Cbl (SERLUN_R02357, A0A7L1D9G9), Ube4a (SERLUN_R04059, A0A7L1D9P4), Ubr1 (SERLUN_R04038, A0A7L1D9X6), Herc2 (SERLUN_R04199, A0A7L1DAL3), Asb5 (SERLUN_R00756, A0A7L1DBF6), Rnf152 (SERLUN_R00929, A0A7L1DBX1), Ifi35_1 (SERLUN_R15508, A0A7L1DBZ8), Sh3rf1 (SERLUN_R11298, A0A7L1DC83), Asb8 (SERLUN_R12429, A0A7L1DCR8), Asb9 (SERLUN_R02290, A0A7L1DCS2), Asb11 (SERLUN_R02294, A0A7L1DCT8), Dtx3l_1 (SERLUN_R09332, A0A7L1DCZ1), Socs5 (SERLUN_R00580, A0A7L1DDJ0), Asb4 (SERLUN_R07115, A0A7L1DDJ4), Socs7 (SERLUN_R11183, A0A7L1DEK4), Spop (SERLUN_R12987, A0A7L1DEN1), Ubac1 (SERLUN_R12063, A0A7L1DFE2), Mib1 (SERLUN_R03646, A0A7L1DG11), Fbxo45 (SERLUN_R04552, A0A7L1DG47), Asb7 (SERLUN_R04696, A0A7L1DGC1), Anapc16 (SERLUN_R10007, A0A7L1DGT5), Klhl17 (SERLUN_R03184, A0A7L1DHD2), Ube4b (SERLUN_R00111, A0A7L1DHF5), Spsb1 (SERLUN_R00125, A0A7L1DHG5), Ltn1_0 (SERLUN_R07852, A0A7L1DI46), Znrf3 (SERLUN_R08653, A0A7L1DIB7), Uhrf2 (SERLUN_R01106, A0A7L1DIJ6), Ltn1_1 (SERLUN_R07853, A0A7L1DJD4), Rnf185 (SERLUN_R00717, A0A7L1DK58), Rnf2 (SERLUN_R08603, A0A7L1DKN2), Nedd4 (SERLUN_R13486, A0A7L1DKT8), Asb13 (SERLUN_R12526, A0A7L1DKW5), Siah3 (SERLUN_R09792, A0A7L1DLH8), Traf6 (SERLUN_R03835, A0A7L1DLJ0), Rad18 (SERLUN_R14711, A0A7L1DLR7), Cblb (SERLUN_R08734, A0A7L1DM32), Fbxo5 (SERLUN_R11235, A0A7L1DNM3), Dcaf13 (SERLUN_R06903, A0A7L1DPH7), Klhl3 (SERLUN_R13418, A0A7L1DPR1), Wsb1 (SERLUN_R01841, A0A7L1DQL7)

Pathway: protein ubiquitination (protein modification) in Serilophus lunatus.
